Pathway: Base excision repair - Macrococcoides canis
KEGG pathway mcak03410
Organism: Macrococcoides canis (Prokaryotes > Bacteria > Bacilli > Macrococcoides)
Derived from the reference map by orthology, which does not show that the pathway is active here.
Class: Genetic Information Processing > Replication and repair

[Genes]
nth (MCCS_12870): Endonuclease III [K10773; EC 3.2.2.-, 4.2.99.18]
ung (MCCS_23900): Uracil-DNA glycosylase [K03648; EC 3.2.2.27]
yfhQ (MCCS_20450): putative A/G-specific adenine glycosylase YfhQ [K03575; EC 3.2.2.31]
MCCS_20410: 3-methyladenine DNA glycosylase [K03652; EC 3.2.2.21]
mutM (MCCS_17700): Formamidopyrimidine-DNA glycosylase [K10563; EC 3.2.2.23, 4.2.99.18]
tag (MCCS_04640): DNA-3-methyladenine glycosylase 1 [K01246; EC 3.2.2.20]
nfo_1 (MCCS_14930): putative endonuclease 4 [K01151; EC 3.1.21.2]
nfo_2 (MCCS_15320): putative endonuclease 4 [K01151; EC 3.1.21.2]
polA (MCCS_17710): DNA polymerase I [K02335; EC 2.7.7.7]
recJ (MCCS_16120): Single-stranded-DNA-specific exonuclease RecJ [K07462; EC 3.1.-.-]
ligA (MCCS_20970): DNA ligase [K01972; EC 6.5.1.2]
